Vesicle trafficking > endocytic trafficking > Retromer-mediated protein recycling > regulatory factor (SNX1)
Lonicera japonica, MapMan bin assignment (PLAZA 5.0)

Identifier: 22.4.2.2
Parent bin: Vesicle trafficking > endocytic trafficking > Retromer-mediated protein recycling

Genes assigned to this bin (1):
- Lj2A142G15
